A KEGG organism pathway
Organism: Pseudomonas juntendi (Prokaryotes > Bacteria > other Gammaproteobacteria > Pseudomonas)
Genes are placed on KEGG's reference pathway by orthology. The organism may not use every step.

[Reactions]
  L-Glutamate => L-Glutamyl 5-phosphate. ATP + L-Glutamate <=> ADP + L-Glutamyl 5-phosphate (R00239, EC 2.7.2.11). Catalysed by glutamate 5-kinase: proB (L1P09_03320).
  L-Glutamyl 5-phosphate => L-Glutamate 5-semialdehyde. L-Glutamate 5-semialdehyde + Orthophosphate + NADP+ <=> L-Glutamyl 5-phosphate + NADPH + H+ (R03313, EC 1.2.1.41). Catalysed by glutamate-5-semialdehyde dehydrogenase: L1P09_22215.

Name of this pathway: Carbapenem biosynthesis - Pseudomonas juntendi
KEGG pathway pju00332
Class: Metabolism > Biosynthesis of other secondary metabolites
